Organism: Arsenicicoccus cauae. Proteins placed by automatic annotation (unreviewed entries).

Member: pyridoxal 5'-phosphate synthase (glutamine hydrolyzing) (EC 4.3.3.6). Genes: pdxS (GGG17_00575, A0A6I3I8D6)
  aldehydo-D-ribose 5-phosphate + D-glyceraldehyde 3-phosphate + L-glutamine = pyridoxal 5'-phosphate + L-glutamate + phosphate + 3 H2O + H(+) [RHEA:31507]
Member: pyridoxal 5'-phosphate synthase (glutamine hydrolyzing) (EC 4.3.3.6); glutaminase (EC 3.5.1.2). Genes: pdxT (GGG17_00570, A0A6I3IA01)
  aldehydo-D-ribose 5-phosphate + D-glyceraldehyde 3-phosphate + L-glutamine = pyridoxal 5'-phosphate + L-glutamate + phosphate + 3 H2O + H(+) [RHEA:31507]
  L-glutamine + H2O = L-glutamate + NH4(+) [RHEA:15889]

Pathway: pyridoxal 5'-phosphate biosynthesis (cofactor biosynthesis) in Arsenicicoccus cauae.
